RNA processing > RNA modification > dihydrouridylation > tRNA dihydrouridine synthase
Marchantia polymorpha, MapMan bin assignment (PLAZA 5.0)

Identifier: 16.5.4.1
Parent bin: RNA processing > RNA modification > dihydrouridylation

Genes assigned to this bin (5):
Mapoly0125s0018 Mapoly0035s0067 Mapoly0013s0118 Mapoly0159s0020 Mapoly0048s0005
